Organism: Catharanthus roseus
Source: CroseusCyc enzyme list, placed on PMN pathways by enzyme name (computationally predicted pathway/genome database)

Steps:
1. (3S)-2,3-epoxy-2,3-dihydrosqualene => lupeol (EC 5.4.99.41)
   enzyme: lupeol synthase, encoded by CRO_133980, CRO_133983, CRO_133986, CRO_133987, CRO_133988, CRO_110182

Genes (6): CRO_133980, CRO_133983, CRO_133986, CRO_133987, CRO_133988, CRO_110182

This is the pathway lupeol biosynthesis

Identifier: PWY-112
Pathway class: Triterpenoid Biosynthesis
Evidence in the reference record: experimental
References: PMID 10930257, 9883589

Summary (from the reference record of this pathway):
General Information: Thousands of nonsteroidal triterpenes have been identified and, in spite of their elusive functions, the ubiquity of these compounds among higher plants implies that they are essential. Lupeol is a pentacyclic triterpene present in plants but not fungi and animals. Lupeol displays anti-inflammatory properties when administered to rats, yet, unlike other non-steroidal anti-inflammatory drugs, had no antinociceptive, anti-pyretic and ulcerogenic actions [PMID 11378285]. Lupeol was also reported to be involved in apoptosis [PMID 14719056]. Key Notes on the Enzymes: Lupeol is synthesized by oxidosqualene cyclases from oxidosqualene. These enzymes catalyze the cyclization, rearrangement and deprotonation of oxidosqualene to simultaneously form a variety of triterpene compounds in varying amounts. The first lupeol synthase identified from Arabidopsis thaliana was thus shown to catalyze the formation of -not only- lupeol but lupan-3β,20-diol, β-amyrin, germanicol, taraxasterol and Ψ-taraxasterol [PMID 10930257].
